A KEGG organism pathway
Organism: Terriglobus roseus (Prokaryotes > Bacteria > Acidobacteriota > Terriglobus)
The steps and any description are KEGG's general ones. This genome's genes are matched to them by orthology.

Reactions
5-Fluoromuconolactone => 2-Maleylacetate. 5-Fluoromuconolactone + H2O <=> 2-Maleylacetate + Hydrofluoric acid (R08120, EC 3.1.1.45). Catalysed by carboxymethylenebutenolidase: Terro_1862.
4-Fluoromuconolactone => 2-Maleylacetate. 4-Fluoromuconolactone + H2O <=> 2-Maleylacetate + Hydrofluoric acid (R08121, EC 3.1.1.45). Catalysed by carboxymethylenebutenolidase: Terro_1862.

Name of this pathway: Fluorobenzoate degradation - Terriglobus roseus
KEGG pathway trs00364
Class: Metabolism > Xenobiotics biodegradation and metabolism
